LPS lipid A biosynthesis in Sodalis ligni

Class: Bacterial outer membrane biogenesis. Proteins placed by automatic annotation (unreviewed entries).

Member: UDP-N-acetylglucosamine diphosphorylase (EC 2.7.7.23); glucosamine-1-phosphate N-acetyltransferase (EC 2.3.1.157). Genes: glmU (EZJ58_3604, A0A4R1NDE6)
  N-acetyl-alpha-D-glucosamine 1-phosphate + UTP + H(+) = UDP-N-acetyl-alpha-D-glucosamine + diphosphate [RHEA:13509]
  alpha-D-glucosamine 1-phosphate + acetyl-CoA = N-acetyl-alpha-D-glucosamine 1-phosphate + CoA + H(+) [RHEA:13725]
